One subsystem of 2341083.3 (emmamglass/ProbioticsAndWomensHealth), a genome-scale metabolic model of Mycobacterium innocens: 17 reactions and 20 genes.
The model file names no subsystems; reactions are grouped by the subsystem or pathway that their identifiers have in BiGG, VMH, KEGG or MetaCyc, so a group may be only a fragment of its pathway.
The model names genes by KEGG entries, such as mkn:MKAN_17345. These are probably homologs, not this organism's own genes.

- L-Valine + Pyruvate <-> L-Alanine + 3-Methyl-2-oxobutanoate in the cytosol. Valine--Pyruvate Aminotransferase (EC 2.6.1.66), encoded by mkn:MKAN_17345.
- 3-Methyl-2-oxobutanoate + H2O + Acetyl-CoA -> 2-Isopropylmalate + CoA + H+ in the cytosol. 2-Isopropylmalate Synthase (EC 2.3.3.13, 4.1.3.12), encoded by rop:ROP_52150 or mmae:MMARE11_50480 or acel:acsn021_37080.
- 2-Isopropylmalate <-> H2O + 2-Isopropylmaleate in the cytosol. Isopropylmalate Isomerase (EC 4.2.1.33), encoded by mkn:MKAN_05290 or mkn:MKAN_05285 or mkn:MKAN_23620 or mkn:MKAN_23625.
- 3-Isopropylmalate <-> 2-Isopropylmaleate + H2O in the cytosol. Isopropylmalate Isomerase (EC 4.2.1.33), encoded by mkn:MKAN_05290 or mkn:MKAN_05285 or mkn:MKAN_23620 or mkn:MKAN_23625.
- 2 Pyruvate + H+ -> CO2 + (2S)-2-hydroxy-2-methyl-3-oxobutanoate in the cytosol. (S)-2-acetolactate pyruvate-lyase (carboxylating) (EC 2.2.1.6, 4.1.3.18), encoded by mkn:MKAN_00315 or mkn:MKAN_11705 or mkn:MKAN_25710 or mkn:MKAN_16720 or mkn:MKAN_19875 or mcz:BN45_70128 or mkn:MKAN_03030 or mkn:MKAN_23530 or mkn:MKAN_23525.
- NADPH + H+ + (2S)-2-hydroxy-2-methyl-3-oxobutanoate <-> NADP + (2R)-2,3-dihydroxy-3-methylbutanoate in the cytosol. (R)-2,3-Dihydroxy-3-methylbutanoate:NADP+ oxidoreductase (isomerizing) (EC 1.1.1.86), encoded by mkn:MKAN_23535.
- (2R)-2,3-dihydroxy-3-methylbutanoate -> H2O + 3-Methyl-2-oxobutanoate in the cytosol. (R)-2,3-Dihydroxy-3-methylbutanoate hydro-lyase (EC 4.2.1.9), encoded by mkn:MKAN_16375.
- (2S)-2-hydroxy-2-methyl-3-oxobutanoate <-> 2-Oxo-3-hydroxyisovalerate in the cytosol. (S)-2-Acetolactate methylmutase (EC 1.1.1.86, 5.4.99.3), encoded by mkn:MKAN_23535.
- NADP + 2,3-Dihydroxy-isovalerate <-> NADPH + H+ + 2-Oxo-3-hydroxyisovalerate in the cytosol. (R)-2,3-Dihydroxy-3-methylbutanoate:NADP+ oxidoreductase (EC 1.1.1.86), encoded by mkn:MKAN_23535.
- 2,3-Dihydroxy-3-methylvalerate -> H2O + 3MOP in the cytosol. Dihydroxy-Acid Dehydratase (EC 4.2.1.9), encoded by mkn:MKAN_16375.
- 3-Isopropylmalate + NAD <-> 2-isopropyl-3-oxosuccinate + NADH + H+ in the cytosol. (2R,3S)-3-isopropylmalate:NAD+ oxidoreductase (EC 1.1.1.85), encoded by mkn:MKAN_23560.
- D-Citramalate <-> H2O + Citraconate in the cytosol. (R)-2-Methylmalate Hydro-Lyase (EC 4.2.1.35), encoded by mkn:MKAN_05290 or mkn:MKAN_05285 or mkn:MKAN_23620 or mkn:MKAN_23625.
- Citraconate + H2O <-> D-erythro-3-Methylmalate in the cytosol. 2-methylmaleate hydratase, encoded by mkn:MKAN_05290 or mkn:MKAN_05285 or mkn:MKAN_23620 or mkn:MKAN_23625.
- D-erythro-3-Methylmalate + NAD -> NADH + CO2 + 2-Oxobutyrate in the cytosol. (2R,3S)-3-methylmalate:NAD+ oxidoreductase (EC 1.1.1.85), encoded by mkn:MKAN_23560.
- Pyruvate + H+ + 2-Oxobutyrate <-> CO2 + 2-Aceto-2-hydroxybutanoate in the cytosol. Acetolactate Synthase (EC 2.2.1.6), encoded by mkn:MKAN_00315 or mkn:MKAN_11705 or mkn:MKAN_25710 or mkn:MKAN_16720 or mkn:MKAN_19875 or mcz:BN45_70128 or mkn:MKAN_03030 or mkn:MKAN_23530 or mkn:MKAN_23525.
- 2-Aceto-2-hydroxybutanoate <-> (R)-3-Hydroxy-3-methyl-2-oxopentanoate in the cytosol. (S)-2-Aceto-2-hydroxybutanoate:NADP+ oxidoreductase (isomerizing) (EC 1.1.1.86, 5.4.99.3), encoded by mkn:MKAN_23535.
- NADP + 2,3-Dihydroxy-3-methylvalerate <-> NADPH + H+ + (R)-3-Hydroxy-3-methyl-2-oxopentanoate in the cytosol. (R)-2,3-Dihydroxy-3-methylpentanoate:NADP+ oxidoreductase (EC 1.1.1.86), encoded by mkn:MKAN_23535.

Genes: rop:ROP_52150, mmae:MMARE11_50480, acel:acsn021_37080, mkn:MKAN_17345, mkn:MKAN_00315, mkn:MKAN_11705, mkn:MKAN_25710, mkn:MKAN_16720, mkn:MKAN_19875, mcz:BN45_70128, mkn:MKAN_03030, mkn:MKAN_23530, mkn:MKAN_23525, mkn:MKAN_16375, mkn:MKAN_23560, mkn:MKAN_05290, mkn:MKAN_05285, mkn:MKAN_23620, mkn:MKAN_23625, mkn:MKAN_23535

Subsystem: Valine, leucine and isoleucine biosynthesis